Pathway: Phenylalanine, tyrosine and tryptophan biosynthesis - Candidatus Mancarchaeum acidiphilum Mia14
KEGG pathway marh00400
Organism: Candidatus Mancarchaeum acidiphilum Mia14 (Prokaryotes > Archaea > Microcaldota > Mancarchaeum)
Genes are placed on KEGG's reference pathway by orthology. The organism may not use every step.
Only part of this genome's gene assignments is listed here.
Class: Metabolism > Amino acid metabolism

Tyrosine biosynthesis, chorismate => HPP => tyrosine (module M00025, partly present)
Step 1: Chorismate <=> Prephenate (R01715, EC 5.4.99.5). Catalysed by chorismate mutase / prephenate dehydrogenase: Mia14_0430.
Step 2: Prephenate <=> 3-(4-Hydroxyphenyl)pyruvate. Prephenate + NAD+ <=> 3-(4-Hydroxyphenyl)pyruvate + CO2 + NADH + H+ (R01728, EC 1.3.1.12). Catalysed by chorismate mutase / prephenate dehydrogenase: Mia14_0430.
Step 3: 3-(4-Hydroxyphenyl)pyruvate <=> L-Tyrosine. Reaction R00734.
